Biotin biosynthesis in Microbulbifer donghaiensis

Class: Cofactor biosynthesis. Proteins placed by automatic annotation (unreviewed entries).

Sub-pathway: 7,8-diaminononanoate from 8-amino-7-oxononanoate (SAM route)
Step 1 of 1: adenosylmethionine--8-amino-7-oxononanoate transaminase (EC 2.6.1.62). Genes: bioA (SAMN04487965_3021, A0A1M5FYR7)
  (8S)-8-amino-7-oxononanoate + S-adenosyl-L-methionine = S-adenosyl-4-methylsulfanyl-2-oxobutanoate + (7R,8S)-7,8-diammoniononanoate [RHEA:16861]

Sub-pathway: biotin from 7,8-diaminononanoate
Step 1 of 2: dethiobiotin synthase (EC 6.3.3.3). Genes: bioD (SAMN04487965_2577, A0A1M5E3A6)
  (7R,8S)-7,8-diammoniononanoate + CO2 + ATP = (4R,5S)-dethiobiotin + ADP + phosphate + 3 H(+) [RHEA:15805]
Step 2 of 2: biotin synthase (EC 2.8.1.6). Genes: bioB (SAMN04487965_2581, A0A1M5E3W7)
  (4R,5S)-dethiobiotin + (sulfur carrier)-SH + 2 reduced [2Fe-2S]-[ferredoxin] + 2 S-adenosyl-L-methionine = (sulfur carrier)-H + biotin + 2 5'-deoxyadenosine + 2 L-methionine + 2 oxidized [2Fe-2S]-[ferredoxin] [RHEA:22060]

Not placed at a step:
Member: malonyl-[acyl-carrier protein] O-methyltransferase (EC 2.1.1.197). Genes: bioC (SAMN04487965_2579, A0A1M5E405)
  malonyl-[ACP] + S-adenosyl-L-methionine = malonyl-[ACP] methyl ester + S-adenosyl-L-homocysteine [RHEA:17105]
Member: 8-amino-7-oxononanoate synthase (EC 2.3.1.47). Genes: bioF (SAMN04487965_2580, A0A1M5E445)
  6-carboxyhexanoyl-[ACP] + L-alanine + H(+) = (8S)-8-amino-7-oxononanoate + holo-[ACP] + CO2 [RHEA:42288]
